Unassigned in Staphylococcus xylosus ERR2221122
Subsystem of AGORA2 Staphylococcus xylosus ERR2221122, a genome-scale metabolic model of Staphylococcus xylosus ERR2221122, version 2.01. It holds 5 reactions and 4 genes.

1. Propanoate:CoA ligase (AMP-forming) irreversible
   ATP + proton + Propionate => Propinol adenylate + Diphosphate  (cytosol)
   Genes: ERR2221122.contigs.RAST.CDS.1987

2. Propinol Adenylate:Coa Ligase (AMP-Forming) Ec:6.2.1.17 Ec:6.2.1.1
   Propinol adenylate + Coenzyme A <=> AMP + proton + Propanoyl-CoA  (cytosol)
   Genes: ERR2221122.contigs.RAST.CDS.1987

3. ATP:(R)-Glycerate 3-Phosphotransferase Ec:2.7.1.31
   ATP + D-glycerate => 3-Phospho-D-glycerate + ADP + proton  (cytosol)
   Genes: ERR2221122.contigs.RAST.CDS.1777 or ERR2221122.contigs.RAST.CDS.1695

4. Isocitrate:NADP+ Oxidoreductase (Decarboxylating) Ec:1.1.1.42
   Isocitrate + Nicotinamide adenine dinucleotide phosphate <=> oxalatosuccinate(3-) + proton + Nicotinamide adenine dinucleotide phosphate - reduced  (cytosol)
   Genes: ERR2221122.contigs.RAST.CDS.2029

5. Oxalosuccinate:NADP+ Oxidoreductase (Decarboxylating) Ec:1.1.1.42
   oxalatosuccinate(3-) + proton => 2-Oxoglutarate + Carbon dioxide  (cytosol)
   Genes: ERR2221122.contigs.RAST.CDS.2029

Genes: ERR2221122.contigs.RAST.CDS.2029, ERR2221122.contigs.RAST.CDS.1987, ERR2221122.contigs.RAST.CDS.1777, ERR2221122.contigs.RAST.CDS.1695